# Vesicle trafficking > multi-pathway trafficking regulation > clathrin coated vesicle (CCV) machinery > AP-4 vacuole cargo adaptor complex > large subunit beta (AP4B)

Organism: Manihot esculenta
Source: MapMan bin assignment (MapMan store resource 540)

Genes assigned to this bin (1):
- LOC110603681 (beta-adaptin-like protein A)

Identifier: 22.5.1.5.2
Parent bin: Vesicle trafficking > multi-pathway trafficking regulation > clathrin coated vesicle (CCV) machinery > AP-4 vacuole cargo adaptor complex
